Organism: Lautropia mirabilis ATCC 51599. Proteins placed by automatic annotation (unreviewed entries).

Sub-pathway: S-adenosyl-L-methionine from L-methionine
Step 1 of 1: methionine adenosyltransferase (EC 2.5.1.6). Genes: metK (HMPREF0551_2336, E7S072)
  L-methionine + ATP + H2O = S-adenosyl-L-methionine + phosphate + diphosphate [RHEA:21080]

Pathway: S-adenosyl-L-methionine biosynthesis (amino-acid biosynthesis) in Lautropia mirabilis ATCC 51599.
